Activation of the pre-replicative complex

Organism: Xenopus tropicalis
Source: Reactome R-XTR-68962; GO: DNA replication initiation (GO:0006270)

Inferred computationally, by protein orthology, from the curated human pathway; names of forms and residue numbers follow that pathway's proteins.

PMID: 9353276, 11323433, 9038340, 10402192, 11395502, 12169736, 11459976, 9765232, 10970868, 7502077, 9829972, 10801458, 11779870

Part of: DNA Replication Pre-Initiation; G1/S Transition

Steps, following the curated links (steps without a link are placed after those that make their inputs):

Reaction 1: Cdt1 is displaced from the pre-replicative complex
Equation: MCM10:pre-replicative complex => CDT1 + MCM10:active pre-replicative complex
Compartment: nucleoplasm
Where:
  MCM10:pre-replicative complex = complex of pre-replicative complex, Ghost homologue of MCM10
  pre-replicative complex = complex of CDT1:CDC6:ORC:origin complex, MCM2-7
  CDT1:CDC6:ORC:origin complex = complex of CDC6:ORC:origin complex, CDT1
  CDC6:ORC:origin complex = complex of CDC6, ORC:origin of replication
  ORC:origin of replication = complex of Ghost homologue of origin of replication, ORC5, phospho-orc6, ORC4, ORC1, ORC3, Orc2 associated with MCM8
  phospho-orc6: with O-phospho-L-threonine at 195
  Orc2 associated with MCM8 = complex of ORC2, MCM8
  MCM2-7 = complex of MCM2:MCM4:MCM6:MCM7, MCM3:MCM5
  MCM2:MCM4:MCM6:MCM7 = complex of MCM2, MCM4:MCM6:MCM7
  MCM4:MCM6:MCM7 = complex of MCM6 (zmcm6), MCM4, MCM7
  MCM3:MCM5 = complex of MCM5, MCM3
  MCM10:active pre-replicative complex = complex of Ghost homologue of MCM10, active pre-replicative complex
  active pre-replicative complex = complex of CDC6:ORC:origin complex, MCM2-7
PMID: 12045100
Leads to: step 2

Reaction 2: CDT1 binds geminin
Equation: CDT1 + GMNN => CDT1:GMNN
Compartment: nucleoplasm
Where:
  CDT1:GMNN = complex of CDT1, GMNN
PMID: 25231993, 11125146

Reaction 3: DNA polymerase epsilon binds at the origin
Equation: origin of replication + DNA polymerase epsilon => DNA polymerase epsilon:origin complex
Compartment: nucleoplasm
Activators (+): CDK:DDK:MCM10:active pre-replicative complex:CDC45:RPA1-4
Where:
  DNA polymerase epsilon = complex of POLE4, POLE3, Ghost homologue of POLE, POLE2
  DNA polymerase epsilon:origin complex = complex of origin of replication, DNA polymerase epsilon
  CDK:DDK:MCM10:active pre-replicative complex:CDC45:RPA1-4 = complex of RPA1-4, CDK:DDK:MCM10:active pre-replicative complex:CDC45
  RPA1-4 = complex of Ghost homologue of RPA2, RPA3, Ghost homologue of RPA1, Ghost homologue of RPA4
  CDK:DDK:MCM10:active pre-replicative complex:CDC45 = complex of CDK:DDK:MCM10:active pre-replicative complex, CDC45
  CDK:DDK:MCM10:active pre-replicative complex = complex of CDK, DDK, MCM10:active pre-replicative complex
  CDK = complex of Ghost homologue of cyclin, CDK2
  DDK = complex of DBF4, Ghost homologue of CDC7
PMID: 12045100

Reaction 4: Cdc45 associates with the pre-replicative complex at the origin
Equation: CDK:DDK:MCM10:active pre-replicative complex + CDC45 => CDK:DDK:MCM10:active pre-replicative complex:CDC45
Compartment: nucleoplasm
PMID: 11296242, 7708676, 10757793, 10790374, 9335335, 9554851, 11756551, 12438414, 10518787, 9660782, 10430907

Members (23): cdc45, cdc6, cdk2, cdt1, dbf4, gmnn, mcm2, mcm3, mcm4, mcm5, mcm7, mcm8, orc1, orc2, orc3, orc4, orc5, orc6, pole2, pole3, pole4, rpa3, zmcm6